Siroheme biosynthesis in Methanocaldococcus villosus KIN24-T80

Class: Porphyrin-containing compound metabolism. Proteins placed by automatic annotation (unreviewed entries).

Sub-pathway: sirohydrochlorin from precorrin-2
Step 1 of 1: precorrin-2 dehydrogenase (EC 1.3.1.76). Genes: J422_04830 (N6V0V5)
  precorrin-2 + NAD(+) = sirohydrochlorin + NADH + 2 H(+) [RHEA:15613]
